oleate biosynthesis I (plants)

Organism: Zea mays CML52
Source: MaizeGDB_E2P2_CML52 E2P2 pathway table (computationally predicted pathway/genome database)

Identifier: PWY-5147
Synonyms: stearoyl-ACP desaturation pathway
Pathway class: Oleate Biosynthesis
Linked pathways: a stearoyl-[acp] -> stearate biosynthesis II (bacteria and plants)
Evidence in the reference record: computational

Summary (from the reference record of this pathway):
In most plants, the primary products of the fatty acid biosynthesis pathway (fatty acid elongation -- saturated) are palmitoyl-ACP (16:0-ACP) and stearoyl-ACP (18:0-ACP) which give rise to the two commonly found saturated fatty acids palmitate (16:0) and stearate (18:0) respectively. In addition to saturated fatty acids, plants also produce a large amount of unsaturated fatty acids such as 16:1, 16:2, 16:3, 18:1, 18:2, and 18:3. Stearoyl-ACP desaturase (a delta9 desaturase) is ubiquitous to plants. It introduces the first double bond to stearoyl-ACP in generating oleoyl-ACP (18:1-ACP) which gives rise to oleate (18:1), the most common mono-unsaturated fatty acid. After free oleate and palmitate have been incorporated into lipids, additional double bounds are inserted to give rise to 16:1, 16:2, 16:3, 18:2, and 18:3 unsaturated fatty acids (glycolipid desaturation, phospholipid desaturation).

Reaction steps:
1. a stearoyl-[acp] + 2 reduced ferredoxin [iron-sulfur] cluster + dioxygen + 2 H+ => an oleoyl-[acp] + 2 oxidized ferredoxin [iron-sulfur] cluster + 2 H2O (EC 1.14.19.2; RXN-7903)
   enzyme: stearoyl-[acyl-carrier-protein] 9-desaturase, encoded by Zm00019ab025050, Zm00019ab026370, Zm00019ab083260, Zm00019ab096240, Zm00019ab135900, Zm00019ab170850, Zm00019ab215230, Zm00019ab306120, Zm00019ab352140, Zm00019ab353750, Zm00019ab400000, Zm00019ab407190
2. an oleoyl-[acp] + H2O => a soluble [acyl-carrier protein] + oleate + H+ (EC 3.1.2.14; 3.1.2.14-RXN)
   enzyme: oleoyl-[acyl-carrier-protein] hydrolase, encoded by Zm00019ab091800, Zm00019ab099500, Zm00019ab175570, Zm00019ab235860, Zm00019ab260160, Zm00019ab266340, Zm00019ab305990, Zm00019ab346050, Zm00019ab364840, Zm00019ab372580, Zm00019ab419470, Zm00019ab425610
3. oleate + coenzyme A + ATP => oleoyl-CoA + AMP + diphosphate (EC 6.2.1.3; RXN-9644)
   enzyme: long-chain-fatty-acid--CoA ligase, encoded by Zm00019ab080590, Zm00019ab080620, Zm00019ab090760, Zm00019ab115340, Zm00019ab143760, Zm00019ab147570, Zm00019ab148860, Zm00019ab185810, Zm00019ab186530, Zm00019ab190890, Zm00019ab191950, Zm00019ab191960, Zm00019ab352900, Zm00019ab364050, Zm00019ab375990, Zm00019ab391350, Zm00019ab394380, Zm00019ab397940, Zm00019ab403690, Zm00019ab420260

Genes (44): Zm00019ab025050, Zm00019ab026370, Zm00019ab083260, Zm00019ab096240, Zm00019ab135900, Zm00019ab170850, Zm00019ab215230, Zm00019ab306120, Zm00019ab352140, Zm00019ab353750, Zm00019ab400000, Zm00019ab407190, Zm00019ab091800, Zm00019ab099500, Zm00019ab175570, Zm00019ab235860, Zm00019ab260160, Zm00019ab266340, Zm00019ab305990, Zm00019ab346050, Zm00019ab364840, Zm00019ab372580, Zm00019ab419470, Zm00019ab425610, Zm00019ab080590, Zm00019ab080620, Zm00019ab090760, Zm00019ab115340, Zm00019ab143760, Zm00019ab147570, Zm00019ab148860, Zm00019ab185810, Zm00019ab186530, Zm00019ab190890, Zm00019ab191950, Zm00019ab191960, Zm00019ab352900, Zm00019ab364050, Zm00019ab375990, Zm00019ab391350, Zm00019ab394380, Zm00019ab397940, Zm00019ab403690, Zm00019ab420260
